MapMan bin: External stimuli response > symbiont > symbiosis signalling pathway
Species: Carica papaya
Database: MapMan bin assignment (PLAZA 5.0)
Identifier: 26.10.1
Parent bin: External stimuli response > symbiont
Child terms with annotated genes: External stimuli response > symbiont > symbiosis signalling pathway > LysM receptor kinase (NFR1/LYK3) (1); External stimuli response > symbiont > symbiosis signalling pathway > symbiosis factor (VAPYRIN) (1); External stimuli response > symbiont > symbiosis signalling pathway > infection-specific kinase (RINRK) (2); External stimuli response > symbiont > symbiosis signalling pathway > LysM receptor kinase (NFR5/NFP) (1); External stimuli response > symbiont > symbiosis signalling pathway > calcium cation channel (DMI1/Pollux/Castor) (3); External stimuli response > symbiont > symbiosis signalling pathway > CCaMK-IPD3 kinase complex (2); External stimuli response > symbiont > symbiosis signalling pathway > NSP1-NSP2 nodulation initiation complex (2); External stimuli response > symbiont > symbiosis signalling pathway > transcription factor (ERN1) (4); External stimuli response > symbiont > symbiosis signalling pathway > transcription factor (NIN) (3); External stimuli response > symbiont > symbiosis signalling pathway > ubiquitin E3 ligase (CERBERUS/LIN) (2)

External stimuli response > symbiont > symbiosis signalling pathway > LysM receptor kinase (NFR1/LYK3) (1):
Cpa.g.sc36.97

External stimuli response > symbiont > symbiosis signalling pathway > symbiosis factor (VAPYRIN) (1):
Cpa.g.sc161.13

External stimuli response > symbiont > symbiosis signalling pathway > infection-specific kinase (RINRK) (2):
- Cpa.g.sc124.28
- Cpa.g.sc140.36

External stimuli response > symbiont > symbiosis signalling pathway > LysM receptor kinase (NFR5/NFP) (1):
Cpa.g.sc15.133

External stimuli response > symbiont > symbiosis signalling pathway > calcium cation channel (DMI1/Pollux/Castor) (3):
- Cpa.g.sc58.22
- Cpa.g.sc9.383
- Cpa.g.sc113.52

External stimuli response > symbiont > symbiosis signalling pathway > CCaMK-IPD3 kinase complex (2):
- Cpa.g.sc54.31
- Cpa.g.sc90.44

External stimuli response > symbiont > symbiosis signalling pathway > NSP1-NSP2 nodulation initiation complex (2):
Cpa.g.sc36.32, Cpa.g.sc25.124

External stimuli response > symbiont > symbiosis signalling pathway > transcription factor (ERN1) (4):
- Cpa.g.sc51.136
- Cpa.g.sc62.63
- Cpa.g.sc14.126
- Cpa.g.sc18.194

External stimuli response > symbiont > symbiosis signalling pathway > transcription factor (NIN) (3):
Cpa.g.sc20.206, Cpa.g.sc26.186, Cpa.g.sc9.328

External stimuli response > symbiont > symbiosis signalling pathway > ubiquitin E3 ligase (CERBERUS/LIN) (2):
- Cpa.g.sc23.66
- Cpa.g.sc26.52
